Sphingolipid metabolism - Bradymonas sediminis
KEGG pathway bsed00600
Organism: Bradymonas sediminis (Prokaryotes > Bacteria > Deltaproteobacteria > Bradymonas)
The steps and any description are KEGG's general ones. This genome's genes are matched to them by orthology.
Only part of this genome's gene assignments is listed here.
Class: Metabolism > Lipid metabolism

## Reactions
N-Acylsphingosine => Sphingosine. N-Acylsphingosine + H2O <=> Fatty acid + Sphingosine (R01494, EC 3.5.1.23). Catalysed by neutral ceramidase: DN745_15615.
Sphingosine 1-phosphate => Ethanolamine phosphate. Sphingosine 1-phosphate <=> Ethanolamine phosphate + Hexadecenal (R06516, EC 4.1.2.27). Catalysed by sphinganine-1-phosphate aldolase: DN745_04960.
Dihydroceramide => Sphinganine. Dihydroceramide + H2O <=> Fatty acid + Sphinganine (R06518, EC 3.5.1.23). Catalysed by neutral ceramidase: DN745_15615.
Sphinganine 1-phosphate => Ethanolamine phosphate. Sphinganine 1-phosphate <=> Ethanolamine phosphate + Hexadecanal (R02464, EC 4.1.2.27). Catalysed by sphinganine-1-phosphate aldolase: DN745_04960.
Phytoceramide => Phytosphingosine. Phytoceramide + H2O <=> Fatty acid + Phytosphingosine (R06528, EC 3.5.1.23). Catalysed by neutral ceramidase: DN745_15615.
